L-proline biosynthesis in Chryseobacterium polytrichastri

Class: Amino-acid biosynthesis. Proteins placed by automatic annotation (unreviewed entries).

Sub-pathway: L-proline from L-glutamate 5-semialdehyde
Step 1 of 1: pyrroline-5-carboxylate reductase (EC 1.5.1.2). Genes: proC (SAMN05444267_102862, A0A1M7EKN8)
  L-proline + NAD(+) = (S)-1-pyrroline-5-carboxylate + NADH + 2 H(+) [RHEA:14105]
  L-proline + NADP(+) = (S)-1-pyrroline-5-carboxylate + NADPH + 2 H(+) [RHEA:14109]

Not placed at a step:
Other members. Genes: SAMN05444267_101948 (A0A1M7BCE5)
